# Predicted complex BATF3-FKBP11-GOPC-NPM2 and others
Organism: Homo sapiens
Complex Portal accession: CPX-21813

Components:
1. RTL6 (Retrotransposon Gag-like protein 6, UniProt Q6ICC9)
2. NPM2 (Nucleoplasmin-2, UniProt Q86SE8)
3. GOPC (Golgi-associated PDZ and coiled-coil motif-containing protein, UniProt Q9HD26)
4. BATF3 (Basic leucine zipper transcriptional factor ATF-like 3, UniProt Q9NR55)
5. FKBP11 (Peptidyl-prolyl cis-trans isomerase FKBP11, UniProt Q9NYL4)
6. ZNF451 (E3 SUMO-protein ligase ZNF451, UniProt Q9Y4E5)

hu.MAP: huMAP3_11017.1
Evidence: machine learning method evidence used in automatic assertion (ECO:0008004)